Organism: Trichechus manatus latirostris. Proteins placed by automatic annotation (unreviewed entries).

Sub-pathway: FAD from FMN
Step 1 of 1: FAD synthase (EC 2.7.7.2). Genes: FLAD1 (A0A2Y9G106)
  FMN + ATP + H(+) = FAD + diphosphate [RHEA:17237]

Pathway: FAD biosynthesis (cofactor biosynthesis) in Trichechus manatus latirostris.
